Pathway: Tryptophan metabolism - Coenobita brevimanus (land hermit crab)
KEGG pathway cbrm00380
Organism: Coenobita brevimanus (land hermit crab)
Derived from the reference map by orthology, which does not show that the pathway is active here.
Only part of this genome's gene assignments is listed here.
Class: Metabolism > Amino acid metabolism

[Reactions]
  2-Amino-3-carboxymuconate semialdehyde => 2-Aminomuconate semialdehyde. 2-Amino-3-carboxymuconate semialdehyde <=> 2-Aminomuconate semialdehyde + CO2 (R04323, EC 4.1.1.45). Catalysed by aminocarboxymuconate-semialdehyde decarboxylase: 145418407.
  2-Aminomuconate semialdehyde => 2-Aminomuconate. 2-Aminomuconate semialdehyde + NAD+ + H2O <=> 2-Aminomuconate + H+ + NADH (R03889, EC 1.2.1.32). Catalysed by aminomuconate-semialdehyde dehydrogenase: 145405844.
  3-Hydroxyanthranilate => Cinnavalininate. 2 3-Hydroxyanthranilate + 4 Oxygen <=> Cinnavalininate + 2 Superoxide + 2 Hydrogen peroxide + 2 H+ (R02670, EC 1.11.1.6). Catalysed by catalase: 145415367.
  Indole-3-acetaldehyde => Indole-3-acetate. Indole-3-acetaldehyde + NAD+ + H2O <=> Indole-3-acetate + NADH + H+ (R02678, EC 1.2.1.3). Catalysed by aldehyde dehydrogenase family 9 member A1: 145398966.
  L-Kynurenine => 4-(2-Aminophenyl)-2,4-dioxobutanoate. L-Kynurenine + 2-Oxoglutarate <=> 4-(2-Aminophenyl)-2,4-dioxobutanoate + L-Glutamate (R01956, EC 2.6.1.7). Catalysed by kynurenine---oxoglutarate transaminase / cysteine-S-conjugate beta-lyase / glutamine---phenylpyruvate transaminase: Kyat (145417802).
  3-Hydroxy-L-kynurenine => 4-(2-Amino-3-hydroxyphenyl)-2,4-dioxobutanoate. 3-Hydroxy-L-kynurenine + 2-Oxoglutarate <=> 4-(2-Amino-3-hydroxyphenyl)-2,4-dioxobutanoate + L-Glutamate (R04171, EC 2.6.1.7). Catalysed by kynurenine---oxoglutarate transaminase / cysteine-S-conjugate beta-lyase / glutamine---phenylpyruvate transaminase: Kyat.
  2-Oxoadipate => Glutaryl-CoA. 2-Oxoadipate + CoA + NAD+ <=> Glutaryl-CoA + CO2 + NADH + H+ (R01933, EC 1.2.1.-). Catalysed by dihydrolipoyl dehydrogenase: 145404661.
  5-Hydroxyindoleacetaldehyde => 5-Hydroxyindoleacetate. 5-Hydroxyindoleacetaldehyde + NAD+ + H2O <=> 5-Hydroxyindoleacetate + H+ + NADH (R04903, EC 1.2.1.3). Catalysed by aldehyde dehydrogenase family 9 member A1: 145398966.
